# Cellular respiration > oxidative phosphorylation > NADH dehydrogenase complex > non-core modules > beta subcomplex > component NDUFB7

Organism: Ananas comosus
Source: MapMan bin assignment (PLAZA 5.0)

Genes assigned to this bin (2):
- LOC109708029 (NADH dehydrogenase [ubiquinone] 1 beta subcomplex subunit 7-like)
- LOC109713580 (NADH dehydrogenase [ubiquinone] 1 beta subcomplex subunit 7-like)

Identifier: 2.4.1.4.2.5
Parent bin: Cellular respiration > oxidative phosphorylation > NADH dehydrogenase complex > non-core modules > beta subcomplex
